Peptidoglycan biosynthesis - Labrys sp. KNU-23
KEGG pathway lne00550
Organism: Labrys sp. KNU-23 (Prokaryotes > Bacteria > Alphaproteobacteria > Labrys)
Genes are placed on KEGG's reference pathway by orthology. The organism may not use every step.
Class: Metabolism > Glycan biosynthesis and metabolism

Peptidoglycan is a macromolecule made of long aminosugar strands cross-linked by short peptides. It forms the cell wall in bacteria surrounding the cytoplasmic membrane. The glycan strands are typically comprised of repeating N-acetylglucosamine (GlcNAc) and N-acetylmuramic acid (MurNAc) disaccharides. Each MurNAc is linked to a peptide of three to five amino acid residues. Disaccharide subunits are first assembled on the cytoplasmic side of the bacterial membrane on a polyisoprenoid anchor (lipid I and II). Polymerization of disaccharide subunits by transglycosylases and cross-linking of glycan strands by transpeptidases occur on the other side of the membrane. Bacterial cell wall biosynthesis inhibitors form a major class of antibiotics.

## Reactions
  UDP-N-acetyl-alpha-D-glucosamine => UDP-N-acetyl-3-(1-carboxyvinyl)-D-glucosamine. Phosphoenolpyruvate + UDP-N-acetyl-alpha-D-glucosamine <=> UDP-N-acetyl-3-(1-carboxyvinyl)-D-glucosamine + Orthophosphate (R00660, EC 2.5.1.7). Catalysed by UDP-N-acetylglucosamine 1-carboxyvinyltransferase: murA (FZC33_27105).
  UDP-N-acetyl-3-(1-carboxyvinyl)-D-glucosamine => UDP-N-acetylmuramate. UDP-N-acetylmuramate + NAD+ <=> UDP-N-acetyl-3-(1-carboxyvinyl)-D-glucosamine + NADH + H+ (R03191, EC 1.3.1.98). Catalysed by UDP-N-acetylmuramate dehydrogenase: murB (FZC33_12985).
  UDP-N-acetylmuramate => UDP-N-acetylmuramoyl-L-alanine. ATP + UDP-N-acetylmuramate + L-Alanine <=> ADP + Orthophosphate + UDP-N-acetylmuramoyl-L-alanine (R03193, EC 6.3.2.8). Catalysed by UDP-N-acetylmuramate--alanine ligase: FZC33_13005.
  UDP-N-acetylmuramoyl-L-alanine => UDP-N-acetylmuramoyl-L-alanyl-D-glutamate. ATP + UDP-N-acetylmuramoyl-L-alanine + D-Glutamate <=> ADP + Orthophosphate + UDP-N-acetylmuramoyl-L-alanyl-D-glutamate (R02783, EC 6.3.2.9). Catalysed by UDP-N-acetylmuramoylalanine--D-glutamate ligase: FZC33_13040.
  UDP-N-acetylmuramoyl-L-alanyl-gamma-D-glutamyl-L-lysine + D-Alanyl-D-alanine => UDPMurNAc(oyl-L-Ala-D-gamma-Glu-L-Lys-D-Ala-D-Ala). ATP + UDP-N-acetylmuramoyl-L-alanyl-gamma-D-glutamyl-L-lysine + D-Alanyl-D-alanine <=> ADP + Orthophosphate + UDPMurNAc(oyl-L-Ala-D-gamma-Glu-L-Lys-D-Ala-D-Ala) (R04573, EC 6.3.2.10). Catalysed by UDP-N-acetylmuramoyl-tripeptide--D-alanyl-D-alanine ligase: FZC33_25260.
  UDPMurNAc(oyl-L-Ala-D-gamma-Glu-L-Lys-D-Ala-D-Ala) + di-trans,poly-cis-Undecaprenyl phosphate => MurAc(oyl-L-Ala-D-gamma-Glu-L-Lys-D-Ala-D-Ala)-diphospho-undecaprenol. UDPMurNAc(oyl-L-Ala-D-gamma-Glu-L-Lys-D-Ala-D-Ala) + di-trans,poly-cis-Undecaprenyl phosphate <=> UMP + MurAc(oyl-L-Ala-D-gamma-Glu-L-Lys-D-Ala-D-Ala)-diphospho-undecaprenol (R05629, EC 2.7.8.13). Catalysed by phospho-N-acetylmuramoyl-pentapeptide-transferase: FZC33_13045.
  MurAc(oyl-L-Ala-D-gamma-Glu-L-Lys-D-Ala-D-Ala)-diphospho-undecaprenol => Undecaprenyl-diphospho-N-acetylmuramoyl-(N-acetylglucosamine)-L-alanyl-gamma-D-glutamyl-L-lysyl-D-alanyl-D-alanine. MurAc(oyl-L-Ala-D-gamma-Glu-L-Lys-D-Ala-D-Ala)-diphospho-undecaprenol + UDP-N-acetyl-alpha-D-glucosamine <=> Undecaprenyl-diphospho-N-acetylmuramoyl-(N-acetylglucosamine)-L-alanyl-gamma-D-glutamyl-L-lysyl-D-alanyl-D-alanine + UDP (R05662, EC 2.4.1.227). Catalysed by UDP-N-acetylglucosamine--N-acetylmuramyl-(pentapeptide) pyrophosphoryl-undecaprenol N-acetylglucosamine transferase: murG (FZC33_13010).
  UDP-N-acetylmuramoyl-L-alanyl-D-glutamate => UDP-N-acetylmuramoyl-L-alanyl-gamma-D-glutamyl-meso-2,6-diaminopimelate. ATP + UDP-N-acetylmuramoyl-L-alanyl-D-glutamate + meso-2,6-Diaminoheptanedioate <=> ADP + Orthophosphate + UDP-N-acetylmuramoyl-L-alanyl-gamma-D-glutamyl-meso-2,6-diaminopimelate (R02788, EC 6.3.2.13). Catalysed by UDP-N-acetylmuramoyl-L-alanyl-D-glutamate--2,6-diaminopimelate ligase: FZC33_13050.
  UDP-N-acetylmuramoyl-L-alanyl-gamma-D-glutamyl-meso-2,6-diaminopimelate + D-Alanyl-D-alanine => UDP-N-acetylmuramoyl-L-alanyl-D-glutamyl-6-carboxy-L-lysyl-D-alanyl-D-alanine. ATP + UDP-N-acetylmuramoyl-L-alanyl-gamma-D-glutamyl-meso-2,6-diaminopimelate + D-Alanyl-D-alanine <=> ADP + Orthophosphate + UDP-N-acetylmuramoyl-L-alanyl-D-glutamyl-6-carboxy-L-lysyl-D-alanyl-D-alanine (R04617, EC 6.3.2.10). Catalysed by UDP-N-acetylmuramoyl-tripeptide--D-alanyl-D-alanine ligase: FZC33_25260.
  UDP-N-acetylmuramoyl-L-alanyl-D-glutamyl-6-carboxy-L-lysyl-D-alanyl-D-alanine + di-trans,poly-cis-Undecaprenyl phosphate => Undecaprenyl-diphospho-N-acetylmuramoyl-L-alanyl-D-glutamyl-meso-2,6-diaminopimeloyl-D-alanyl-D-alanine. UDP-N-acetylmuramoyl-L-alanyl-D-glutamyl-6-carboxy-L-lysyl-D-alanyl-D-alanine + di-trans,poly-cis-Undecaprenyl phosphate <=> UMP + Undecaprenyl-diphospho-N-acetylmuramoyl-L-alanyl-D-glutamyl-meso-2,6-diaminopimeloyl-D-alanyl-D-alanine (R05630, EC 2.7.8.13). Catalysed by phospho-N-acetylmuramoyl-pentapeptide-transferase: FZC33_13045.
  Undecaprenyl-diphospho-N-acetylmuramoyl-L-alanyl-D-glutamyl-meso-2,6-diaminopimeloyl-D-alanyl-D-alanine => Undecaprenyl-diphospho-N-acetylmuramoyl-(N-acetylglucosamine)-L-alanyl-D-glutamyl-meso-2,6-diaminopimeloyl-D-alanyl-D-alanine. Undecaprenyl-diphospho-N-acetylmuramoyl-L-alanyl-D-glutamyl-meso-2,6-diaminopimeloyl-D-alanyl-D-alanine + UDP-N-acetyl-alpha-D-glucosamine <=> Undecaprenyl-diphospho-N-acetylmuramoyl-(N-acetylglucosamine)-L-alanyl-D-glutamyl-meso-2,6-diaminopimeloyl-D-alanyl-D-alanine + UDP (R05032, EC 2.4.1.227). Catalysed by UDP-N-acetylglucosamine--N-acetylmuramyl-(pentapeptide) pyrophosphoryl-undecaprenol N-acetylglucosamine transferase: murG.
  UDP-N-acetyl-3-(1-carboxyvinyl)-D-glucosamine => UDP-N-acetylmuramate. UDP-N-acetylmuramate + NADP+ <=> UDP-N-acetyl-3-(1-carboxyvinyl)-D-glucosamine + NADPH + H+ (R03192, EC 1.3.1.98). Catalysed by UDP-N-acetylmuramate dehydrogenase: murB.
  D-Alanine <=> D-Alanyl-D-alanine. ATP + 2 D-Alanine <=> ADP + Orthophosphate + D-Alanyl-D-alanine (R01150, EC 6.3.2.4). Catalysed by D-alanine-D-alanine ligase: FZC33_27025.
  trans,trans-Farnesyl diphosphate => di-trans,poly-cis-Undecaprenyl diphosphate. trans,trans-Farnesyl diphosphate + 8 Isopentenyl diphosphate <=> di-trans,poly-cis-Undecaprenyl diphosphate + 8 Diphosphate (R06447, EC 2.5.1.31). Catalysed by undecaprenyl diphosphate synthase: FZC33_11100.
  di-trans,poly-cis-Undecaprenyl diphosphate => di-trans,poly-cis-Undecaprenyl phosphate. di-trans,poly-cis-Undecaprenyl diphosphate + H2O <=> di-trans,poly-cis-Undecaprenyl phosphate + Orthophosphate (R05627, EC 3.6.1.27). Catalysed by undecaprenyl-diphosphatase: FZC33_24750.

## Other genes on the map
  mtgA (FZC33_20005): monofunctional biosynthetic peptidoglycan transglycosylase [K03814; EC 2.4.99.28]
  FZC33_33490: penicillin-binding protein 1A [K05366; EC 2.4.99.28, 3.4.16.4]
  FZC33_25960: penicillin-binding protein [K05366; EC 2.4.99.28, 3.4.16.4]
  FZC33_29345: PBP1A family penicillin-binding protein [K05366; EC 2.4.99.28, 3.4.16.4]
  pbpC (FZC33_31045): penicillin-binding protein 1C [K05367; EC 2.4.99.28]
  FZC33_13055: penicillin-binding protein 2 [K03587; EC 3.4.16.4]
  FZC33_17975: penicillin-binding protein 2 [K03587; EC 3.4.16.4]
  FZC33_09785: D-alanyl-D-alanine carboxypeptidase [K07258; EC 3.4.16.4]

## Compounds on the reference map, across all species
UDP-N-acetyl-alpha-D-glucosamine; D-Alanine; trans,trans-Farnesyl diphosphate; UDP-N-acetylmuramoyl-L-alanyl-D-glutamate; D-Alanyl-D-alanine; UDP-N-acetylmuramate; UDP-N-acetylmuramoyl-L-alanine; di-trans,poly-cis-Undecaprenyl diphosphate; UDP-N-acetyl-3-(1-carboxyvinyl)-D-glucosamine; UDPMurNAc(oyl-L-Ala-D-gamma-Glu-L-Lys-D-Ala-D-Ala); MurAc(oyl-L-Ala-D-gamma-Glu-L-Lys-D-Ala-D-Ala)-diphospho-undecaprenol; UDP-N-acetylmuramoyl-L-alanyl-gamma-D-glutamyl-meso-2,6-diaminopimelate; UDP-N-acetylmuramoyl-L-alanyl-D-glutamyl-6-carboxy-L-lysyl-D-alanyl-D-alanine; UDP-N-acetylmuramoyl-L-alanyl-gamma-D-glutamyl-L-lysine; Undecaprenyl-diphospho-N-acetylmuramoyl-(N-acetylglucosamine)-L-alanyl-gamma-D-glutamyl-L-lysyl-D-alanyl-D-alanine; Undecaprenyl-diphospho-N-acetylmuramoyl-(N-acetylglucosamine)-L-alanyl-D-isoglutaminyl-L-lysyl-D-alanyl-D-alanine; Undecaprenyl-diphospho-N-acetylmuramoyl-(N-acetylglucosamine)-L-alanyl-D-isoglutaminyl-L-lysyl-(glycyl)5-D-alanyl-D-alanine; Crosslinked peptidoglycan; Undecaprenyl-diphospho-N-acetylmuramoyl-L-alanyl-D-glutamyl-meso-2,6-diaminopimeloyl-D-alanyl-D-alanine; Undecaprenyl-diphospho-N-acetylmuramoyl-(N-acetylglucosamine)-L-alanyl-D-glutamyl-meso-2,6-diaminopimeloyl-D-alanyl-D-alanine; Undecaprenyl-diphospho-N-acetylmuramoyl-(N-acetylglucosamine)-L-alanyl-D-isoglutaminyl-L-lysyl-(glycyl)-D-alanyl-D-alanine; Undecaprenyl-diphospho-N-acetylmuramoyl-(N-acetylglucosamine)-L-alanyl-D-isoglutaminyl-L-lysyl-(glycyl)3-D-alanyl-D-alanine; Undecaprenyl-diphospho-N-acetylmuramoyl-(N-acetylglucosamine)-L-alanyl-gamma-D-glutamyl-L-lysyl-(L-alanyl-L-alanyl)-D-alanyl-D-alanine; Undecaprenyl-diphospho-N-acetylmuramoyl-(N-acetylglucosamine)-L-alanyl-gamma-D-glutamyl-L-lysyl-(L-alanyl)-D-alanyl-D-alanine; di-trans,poly-cis-Undecaprenyl phosphate; di-trans,poly-cis-Undecaprenol; UDP-N-acetyl-alpha-D-muramoyl-L-alanyl-L-glutamate

## Related pathways
  D-Amino acid metabolism; Amino sugar and nucleotide sugar metabolism; Terpenoid backbone biosynthesis
